Clusters of the STRING functional association network
Organism: Zea mays

Spliceosome: A0A1D6MPT6, LSM3, B4FLA3_MAIZE, AY110400, B6U772_MAIZE
Mixed, incl. CUE domain, and Domain of unknown function DUF1771: Cl26792_1(160), Si687064f04, A0A1D6Q4A5, A0A1D6Q662, K7TR53_MAIZE, K7TT54_MAIZE
Mixed, incl. Respiratory chain complex III, and Ligase activity: Pco137971, Pco098580, B6SN28_MAIZE, B6T373_MAIZE, Pco096827, K7UF62_MAIZE
Mixed, incl. Expansin, and Negative regulation of response to alcohol: A0A1D6E417, A0A1D6EVL4, LOC103647803, A0A1D6G2R9, Umc2678, A0A1D6H579, A0A1D6H581, A0A1D6H5A6, A0A1D6HF43, A0A1D6HH69, A0A1D6HRS4, LOC100285472, A0A1D6J6M3, A0A1D6KEN4, A0A1D6KGU5, A0A1D6KX41, A0A1D6KYS3, LOC103644073, A0A1D6LEH8, LOC103628979, A0A1D6LEI0, LOC103628991, A0A1D6LEI5, A0A1D6LF59, A0A1D6LF62, A0A1D6LLK0, LOC103650490, A0A1D6QTN3, B4FU20_MAIZE, B6UHD0_MAIZE, C0P890_MAIZE, C4J3X0_MAIZE
Mixed, incl. Negative regulation of response to alcohol, and Expansin: A0A1D6E417, A0A1D6EVL4, LOC103647803, A0A1D6G2R9, Umc2678, A0A1D6H5A6, A0A1D6HF43, A0A1D6HH69, A0A1D6HRS4, LOC100285472, A0A1D6J6M3, A0A1D6KEN4, A0A1D6KGU5, A0A1D6KX41, A0A1D6KYS3, LOC103644073, A0A1D6LEH8, LOC103628979, LOC103628991, A0A1D6LEI5, A0A1D6LF59, A0A1D6LF62, LOC103650490, A0A1D6QTN3, B4FU20_MAIZE, B6UHD0_MAIZE, C4J3X0_MAIZE
Mixed, incl. Negative regulation of response to alcohol, and Protein PYRICULARIA ORYZAE RESISTANCE 21: A0A1D6E417, A0A1D6EVL4, LOC103647803, A0A1D6G2R9, Umc2678, A0A1D6H5A6, A0A1D6HF43, A0A1D6HH69, A0A1D6HRS4, LOC100285472, A0A1D6J6M3, A0A1D6KEN4, A0A1D6KGU5, A0A1D6KX41, A0A1D6KYS3, A0A1D6LF59, A0A1D6LF62, LOC103650490, A0A1D6QTN3, B4FU20_MAIZE, B6UHD0_MAIZE, C4J3X0_MAIZE
Mixed, incl. Negative regulation of response to alcohol, and Protein PYRICULARIA ORYZAE RESISTANCE 21: LOC103647803, A0A1D6G2R9, Umc2678, A0A1D6H5A6, A0A1D6HF43, A0A1D6HH69, LOC100285472, A0A1D6J6M3, A0A1D6KEN4, A0A1D6KGU5, A0A1D6KX41, A0A1D6LF59, A0A1D6LF62, LOC103650490, A0A1D6QTN3, B4FU20_MAIZE, C4J3X0_MAIZE
Mixed, incl. Protein PYRICULARIA ORYZAE RESISTANCE 21, and Major pollen allergen Lol pI: A0A1D6G2R9, Umc2678, A0A1D6H5A6, A0A1D6HF43, A0A1D6HH69, LOC100285472, A0A1D6KGU5, A0A1D6KX41, LOC103650490, A0A1D6QTN3, B4FU20_MAIZE, C4J3X0_MAIZE
Mixed, incl. Major pollen allergen Lol pI, and Potato inhibitor I family: Umc2678, A0A1D6HF43, A0A1D6HH69, A0A1D6KGU5, A0A1D6KX41, LOC103650490, A0A1D6QTN3
Mixed, incl. Zinc finger, GATA-type, and VCB complex: LOC103647123, A0A1D6ES39, A0A1D6ESV8, LOC103635377, A0A1D6G924, A0A1D6GUV7, A0A1D6HEP8, A0A1D6I8D5, A0A1D6IA77, A0A1D6JB89, A0A1D6KCZ9, Umc1122, A0A1D6KZF6, LOC100282175, A0A1D6MLT4, A0A1D6MVN2, A0A1D6MW07, LOC103651395, Umc1594, BHLH125, A0A1D6P1A6, A0A1D6PHF5, A0A1D6Q1W0, A0A1D6QH04, A0A1D6QH40, B4FAG9_MAIZE, HB84, B4FZJ2_MAIZE, Umc1590, Pco137802(98), GATA17, GATA5, GATA12, Myb42, K7UWT7_MAIZE, Z1A1_6
Mixed, incl. VCB complex, and Glycosyl hydrolase family 1: A0A1D6ES39, A0A1D6ESV8, A0A1D6G924, A0A1D6GUV7, A0A1D6I8D5, A0A1D6IA77, A0A1D6KCZ9, Umc1122, LOC100282175, A0A1D6MVN2, A0A1D6MW07, Umc1594, A0A1D6P1A6, A0A1D6PHF5, A0A1D6Q1W0, B4FAG9_MAIZE, HB84, B4FZJ2_MAIZE, Umc1590, Myb42, K7UWT7_MAIZE, Z1A1_6
VCB complex, and Glycosyl hydrolase family 1: A0A1D6ES39, A0A1D6G924, A0A1D6GUV7, A0A1D6I8D5, A0A1D6IA77, A0A1D6KCZ9, LOC100282175, A0A1D6MVN2, A0A1D6MW07, A0A1D6P1A6, A0A1D6PHF5, A0A1D6Q1W0, B4FZJ2_MAIZE, Myb42, K7UWT7_MAIZE
VCB complex, and Glycosyl hydrolase family 1: A0A1D6G924, A0A1D6I8D5, A0A1D6IA77, A0A1D6KCZ9, A0A1D6MVN2, B4FZJ2_MAIZE
GATA transcription factor TIFY-like, and Glycosyl hydrolases family 1, N-terminal conserved site: A0A1D6GUV7, LOC100282175, A0A1D6PHF5, Myb42, K7UWT7_MAIZE
Mixed, incl. Neprosin activation peptide, and Domain associated with HOX domains: Umc1122, Umc1594, B4FAG9_MAIZE, HB84, Umc1590
Zinc finger, GATA-type: LOC103647123, LOC103635377, A0A1D6KZF6, LOC103651395, BHLH125, A0A1D6QH04, A0A1D6QH40, GATA17, GATA5, GATA12
Mixed, incl. GATA transcription factor 18/19/20, and GATA transcription factor TIFY-like: LOC103647123, LOC103635377, A0A1D6KZF6, A0A1D6QH04, GATA17
Zinc finger, Dof-type, and Protein EMSY-LIKE, plant: A0A1D6E9R5, A0A1D6FVN7, A0A1D6GE51, LOC109939905, A0A1D6HAZ6, A0A1D6I5C4, A0A1D6JX27, LOC100501071, LOC100273972, A0A1D6KUR2, LOC100275567, A0A1D6L9X9, A0A1D6LEA1, LOC103650023, A0A1D6MWU4, A0A1D6QMR6, B4FDH4_MAIZE, B4FWT7_MAIZE, B6SV34_MAIZE, F1DJS2_MAIZE, K7TXH9_MAIZE
Zinc finger, Dof-type, and Protein EMSY-LIKE, plant: A0A1D6E9R5, A0A1D6I5C4, LOC100273972, A0A1D6KUR2, A0A1D6L9X9, A0A1D6LEA1, A0A1D6MWU4, B4FWT7_MAIZE, B6SV34_MAIZE, K7TXH9_MAIZE
Mixed, incl. Protein EMSY-LIKE, plant, and Zinc finger, Dof-type: A0A1D6I5C4, A0A1D6KUR2, A0A1D6LEA1, B6SV34_MAIZE, K7TXH9_MAIZE
Zinc finger, Dof-type, and Regulation of polysaccharide biosynthetic process: LOC109939905, A0A1D6HAZ6, A0A1D6JX27, A0A1D6QMR6, B4FDH4_MAIZE, F1DJS2_MAIZE
Mixed, incl. Scopolin beta-glucosidase activity, and Pectin methyltransferase CGR2/3: DOF42, LOC100384448, A0A1D6DXK9, A0A1D6E8I7, A0A1D6EEZ0, A0A1D6EMI2, A0A1D6EQ37, A0A1D6EQW7, LOC100194004, A0A1D6HXK5, A0A1D6I6L4, LOC100383182, A0A1D6L143, A0A1D6LEQ2, A0A1D6NDW3, B6STF5_MAIZE, B6T448_MAIZE, B6TLJ4_MAIZE, Pco145718b, DOF9, K7UG65_MAIZE
Mixed, incl. Pectin methyltransferase CGR2/3, and Scopolin beta-glucosidase activity: DOF42, A0A1D6DXK9, A0A1D6E8I7, A0A1D6EEZ0, LOC100194004, A0A1D6I6L4, LOC100383182, A0A1D6L143, A0A1D6LEQ2, B6STF5_MAIZE, B6T448_MAIZE, B6TLJ4_MAIZE, Pco145718b, DOF9, K7UG65_MAIZE
Zinc finger, Dof-type, and Mannan endo-1,4-beta-mannosidase-like: DOF42, A0A1D6DXK9, A0A1D6E8I7, LOC100194004, A0A1D6I6L4, A0A1D6LEQ2, B6STF5_MAIZE, B6TLJ4_MAIZE, DOF9, K7UG65_MAIZE
Mannan endo-1,4-beta-mannosidase-like, and Beta-glucanase/XTH: DOF42, A0A1D6DXK9, LOC100194004, A0A1D6LEQ2, K7UG65_MAIZE
Mixed, incl. Dcp1-like decapping family, and D-aminoacyl-tRNA deacylase DtdA: A0A1D6EI19, A0A1D6EN61, A0A1D6FFR5, A0A1D6HXL6, A0A1D6LIX8, A0A1D6LS98, A0A1D6ML95
Mostly uncharacterized, incl. Ion transport protein, and Rhamnogalacturonan lyase, domain II: Si660042c08, LOC103645931, A0A1D6DZR3, A0A1D6E5U7, A0A1D6E7N9, LOC103646846, A0A1D6FJ28, A0A1D6GA20, A0A1D6GGS2, A0A1D6GYS4, LOC100286025, A0A1D6H582, A0A1D6HB21, A0A1D6HCY2, LOC103627532, A0A1D6HFT0, LOC100284582, A0A1D6HWD3, A0A1D6I080, Si486077d11, LOC103642049, A0A1D6JWT2, A0A1D6JZD9, A0A1D6KMX1, A0A1D6L5B4, A0A1D6L5N3, LOC100284329, A0A1D6LQ49, A0A1D6LTW6, A0A1D6M3T8, A0A1D6M485, A0A1D6MET6, A0A1D6MNC5, LOC103650266, A0A1D6N2B0, A0A1D6PTF7, A0A1D6PYC4, IDP2421, A0A1D6QBS1, A0A1D6QH11, B4FB96_MAIZE, B4FIN3_MAIZE, B4FT03_MAIZE, B4FYB6_MAIZE, Umc2635, B6UGC8_MAIZE, B6UIG9_MAIZE, Si606074b10b, Umc2406, C0PDL6_MAIZE, K7TT17_MAIZE, K7UK19_MAIZE, K7VQ89_MAIZE, K7VRG4_MAIZE, K7WFQ8_MAIZE
Mixed, incl. Ion transport protein, and Rhamnogalacturonan lyase, domain II: Si660042c08, LOC103645931, A0A1D6E5U7, A0A1D6E7N9, LOC103646846, A0A1D6FJ28, A0A1D6GA20, A0A1D6GGS2, A0A1D6GYS4, LOC100286025, A0A1D6H582, A0A1D6HB21, A0A1D6HCY2, LOC103627532, A0A1D6HFT0, LOC100284582, A0A1D6HWD3, Si486077d11, A0A1D6JWT2, A0A1D6JZD9, A0A1D6KMX1, A0A1D6L5B4, LOC100284329, A0A1D6LQ49, A0A1D6M3T8, A0A1D6M485, A0A1D6MET6, LOC103650266, A0A1D6PTF7, A0A1D6PYC4, A0A1D6QBS1, A0A1D6QH11, B4FB96_MAIZE, B4FIN3_MAIZE, B4FT03_MAIZE, B4FYB6_MAIZE, Umc2635, B6UIG9_MAIZE, Si606074b10b, C0PDL6_MAIZE, K7TT17_MAIZE, K7UK19_MAIZE, K7VQ89_MAIZE, K7VRG4_MAIZE
Mixed, incl. Ion transport protein, and Rhamnogalacturonan lyase, domain II: Si660042c08, LOC103645931, A0A1D6E5U7, A0A1D6E7N9, LOC103646846, A0A1D6GA20, A0A1D6GGS2, LOC100286025, A0A1D6HB21, A0A1D6HCY2, LOC103627532, A0A1D6HFT0, A0A1D6HWD3, Si486077d11, A0A1D6JWT2, A0A1D6JZD9, A0A1D6KMX1, A0A1D6L5B4, A0A1D6LQ49, A0A1D6M3T8, A0A1D6M485, A0A1D6MET6, LOC103650266, A0A1D6PTF7, A0A1D6PYC4, A0A1D6QBS1, A0A1D6QH11, B4FB96_MAIZE, B4FT03_MAIZE, B4FYB6_MAIZE, Umc2635, B6UIG9_MAIZE, Si606074b10b, C0PDL6_MAIZE, K7TT17_MAIZE, K7UK19_MAIZE, K7VQ89_MAIZE, K7VRG4_MAIZE
Mixed, incl. Rhamnogalacturonan lyase, domain II, and Fusaric acid resistance protein-like: A0A1D6E5U7, A0A1D6E7N9, LOC103646846, A0A1D6GA20, LOC100286025, A0A1D6HB21, A0A1D6HCY2, LOC103627532, A0A1D6HFT0, A0A1D6HWD3, Si486077d11, A0A1D6JZD9, A0A1D6KMX1, A0A1D6LQ49, A0A1D6M3T8, A0A1D6MET6, A0A1D6PTF7, A0A1D6PYC4, A0A1D6QBS1, A0A1D6QH11, B4FT03_MAIZE, B4FYB6_MAIZE, Umc2635, Si606074b10b, K7TT17_MAIZE, K7UK19_MAIZE, K7VQ89_MAIZE, K7VRG4_MAIZE
Mixed, incl. Rhamnogalacturonan lyase, domain II, and Potassium channel tetramerisation-type BTB domain: A0A1D6E5U7, A0A1D6E7N9, LOC103646846, LOC100286025, A0A1D6HB21, A0A1D6HCY2, A0A1D6HWD3, A0A1D6KMX1, A0A1D6MET6, A0A1D6PTF7, A0A1D6PYC4, A0A1D6QH11, B4FT03_MAIZE, B4FYB6_MAIZE, K7TT17_MAIZE, K7UK19_MAIZE, K7VQ89_MAIZE, K7VRG4_MAIZE
Mixed, incl. Rhamnogalacturonan lyase, domain II, and Protein NLP, PB1 domain: A0A1D6E5U7, A0A1D6E7N9, LOC100286025, A0A1D6HWD3, A0A1D6MET6, A0A1D6PTF7, K7VRG4_MAIZE
Potassium channel tetramerisation-type BTB domain, and Rhamnogalacturonan endolyase activity: A0A1D6HB21, A0A1D6HCY2, A0A1D6KMX1, B4FT03_MAIZE, K7UK19_MAIZE
Mixed, incl. Fusaric acid resistance protein-like, and S-adenosyl-L-methionine transport: A0A1D6GA20, LOC103627532, A0A1D6HFT0, Si486077d11, A0A1D6JZD9, A0A1D6LQ49, A0A1D6M3T8, A0A1D6QBS1, Umc2635, Si606074b10b
Mixed, incl. Fusaric acid resistance protein-like, and Protein CHUP1-like: A0A1D6GA20, A0A1D6LQ49, A0A1D6M3T8, A0A1D6QBS1, Umc2635
Fusaric acid resistance protein-like, and S-adenosyl-L-methionine transport: LOC103627532, A0A1D6HFT0, Si486077d11, A0A1D6JZD9, Si606074b10b
Ion transport protein, and Regulation of anion channel activity: Si660042c08, LOC103645931, A0A1D6GGS2, LOC103650266, B6UIG9_MAIZE, C0PDL6_MAIZE
Mixed, incl. DENND6, and Transcription factor S-II (TFIIS), central domain: A0A1D6FJ28, A0A1D6GYS4, A0A1D6H582, LOC100284582, LOC100284329, B4FIN3_MAIZE
Mixed, incl. Potassium transporter, and cAMP binding: A0A1D6DZR3, LOC103642049, A0A1D6L5N3, A0A1D6LTW6, A0A1D6MNC5, IDP2421, B6UGC8_MAIZE, Umc2406
Mixed, incl. Protein Lines, and Retrograde transport, vesicle recycling within Golgi: A0A1D6DVY0, A0A1D6FM74, A0A1D6FRW6, A0A1D6J8N7, A0A1D6KPL3, A0A1D6LYF7, A0A1D6MKS7, LOC103639738, A0A1D6P938, LOC103654982, LOC103654979, C0HHG7_MAIZE, K7V3X4_MAIZE, K7V502_MAIZE
